Organism: Denitromonas halophila. Proteins placed by automatic annotation (unreviewed entries).

Sub-pathway: 3-deoxy-D-manno-octulosonate from D-ribulose 5-phosphate
Step 2 of 3: 3-deoxy-8-phosphooctulonate synthase (EC 2.5.1.55). Genes: kdsA (FHP91_14475, A0A557QM59)
  D-arabinose 5-phosphate + phosphoenolpyruvate + H2O = 3-deoxy-alpha-D-manno-2-octulosonate-8-phosphate + phosphate [RHEA:14053]

Pathway: 3-deoxy-D-manno-octulosonate biosynthesis (carbohydrate biosynthesis) in Denitromonas halophila.
